Staphylococcus capitis subsp. urealyticus Sc1191106
===================================================

Carbohydrate-active enzymes of this genome, by CAZy family (locus or protein name [GenBank protein]).
Taxonomy ID: 74703
Lineage: cellular organisms; Bacteria; Bacillati; Bacillota; Bacilli; Caryophanales; Staphylococcaceae; Staphylococcus; Staphylococcus capitis
Glycoside Hydrolases (GH) in 13 proteins; GlycosylTransferases (GT) in 23 proteins; Carbohydrate Esterases (CE) in 2 proteins; Carbohydrate-Binding Modules (CBM) in 4 proteins

GH1
  V6C94_03780 (LacG) [XCW59797.1]
GH13
  V6C94_06800 [XCW57989.1]
GH25
  V6C94_12490 [XCW59034.1]
GH32
  V6C94_04550 [XCW59932.1]
GH73
  V6C94_05550 [XCW60085.1]
  V6C94_09500 [XCW60289.1]
  V6C94_09330 [XCW58463.1]
  V6C94_03280 [XCW59700.1]
  V6C94_01365 [XCW59334.1]
GH170
  V6C94_03235 [XCW59692.1]
GHnc
  V6C94_02670 (fragment) [XCW59586.1]
  V6C94_04280 (fragment) [XCW59886.1]
  V6C94_08565 [XCW58315.1]
GT2
  V6C94_01115 (IcaA) [XCW59285.1]
  V6C94_11150 [XCW58802.1]
  V6C94_10845 [XCW58744.1]
  V6C94_02030 [XCW59460.1]
  V6C94_02440 [XCW59540.1]
  V6C94_02940 [XCW59636.1]
GT4
  V6C94_02960 [XCW59640.1]
  V6C94_01240 (GtfA) [XCW59309.1]
  V6C94_11555 [XCW58878.1]
  V6C94_12175 [XCW58973.1]
  V6C94_00610 (GtfA) [XCW59191.1]
  V6C94_07005 (BshA) [XCW58029.1]
GT8
  V6C94_00615 (GtfB) [XCW59192.1]
  V6C94_01245 (GtfB) [XCW59310.1]
GT26
  V6C94_11180 (TarA) [XCW58807.1]
GT28
  V6C94_09845 [XCW58557.1]
  V6C94_07175 [XCW58061.1]
GT51
  V6C94_05040 (SgtB) [XCW60028.1]
  V6C94_07045 [XCW58037.1]
  V6C94_05745 [XCW60123.1]
GT119
  V6C94_04335 [XCW59896.1]
  V6C94_09015 [XCW58402.1]
GTnc
  V6C94_02055 [XCW59465.1]
CE4
  V6C94_01105 (IcaB) [XCW59283.1]
CE9
  V6C94_10860 (NagA) [XCW58747.1]
CBM50
  V6C94_10600 [XCW58702.1]
  V6C94_06905 (EbpS) [XCW58009.1]
CBM50+CBM50
  V6C94_11040 [XCW58780.1]
CBM50+CBM50+CBM50
  V6C94_12180 [XCW58974.1]